A KEGG organism pathway
Organism: Metamycoplasma arthritidis (Prokaryotes > Bacteria > Mycoplasmatota > Metamycoplasma)
Derived from the reference map by orthology, which does not show that the pathway is active here.

[Genes]
* oppB1 (MARTH_orf402): oligopeptide ABC transporter permease protein [K15581]
* oppB2 (MARTH_orf708): oligopeptide ABC transporter permease protein [K15581]
* oppC1 (MARTH_orf401): oligopeptide ABC transporter permease protein [K15582]
* oppC2 (MARTH_orf707): oligopeptide transport system permease protein [K15582]
* oppD (MARTH_orf400): oligopeptide ABC transporter ATP-binding protein [K15583]
* oppF (MARTH_orf399): oligopeptide ABC transporter ATP-binding protein [K10823]
* yidC (MARTH_orf881): preprotein translocase subunit YidC [K03217]
* secD (MARTH_orf390): protein-export membrane protein SecD [K12257]
* MARTH_orf394: conserved hypothetical membrane protein [K03075]
* secY (MARTH_orf420): preprotein translocase SecY [K03076]
* secA (MARTH_orf154): preprotein translocase subunit SecA [K03070; EC 7.4.2.8]
* ftsY (MARTH_orf059): cell division protein [K03110]
* ffh (MARTH_orf350): signal recognition particle [K03106; EC 3.6.5.4]

The pathway described above: Quorum sensing - Metamycoplasma arthritidis
KEGG pathway mat02024
Class: Cellular Processes > Cellular community - prokaryotes
